Mycolic acid biosynthesis - Pantoea phytostimulans
KEGG pathway pphi00074
Organism: Pantoea phytostimulans (Prokaryotes > Bacteria > Enterobacteria > Pantoea)
Genes are placed on KEGG's reference pathway by orthology. The organism may not use every step.
Only part of this genome's gene assignments is listed here.
Class: Metabolism > Lipid metabolism

[Reactions]
* Malonyl-CoA + Acyl-carrier protein => Malonyl-[acyl-carrier protein]. Malonyl-CoA + Acyl-carrier protein <=> CoA + Malonyl-[acyl-carrier protein] (R01626, EC 2.3.1.39). Catalysed by [acyl-carrier-protein] S-malonyltransferase: fabD (ACF2G4_03325).
* Apo-[acyl-carrier protein] => Acyl-carrier protein. CoA + Apo-[acyl-carrier protein] <=> Adenosine 3',5'-bisphosphate + Acyl-carrier protein (R01625, EC 2.7.8.7). Catalysed by holo-[acyl-carrier protein] synthase: acpS (ACF2G4_09790).
